Nucleotide-sugar metabolism in Granulicatella adiacens ATCC 49175

Class: Carbohydrate metabolism. Proteins placed by automatic annotation (unreviewed entries).

Member: UTP--glucose-1-phosphate uridylyltransferase (EC 2.7.7.9). Genes: galU (HMPREF0444_1047, C8NGK2)
  alpha-D-glucose 1-phosphate + UTP + H(+) = UDP-alpha-D-glucose + diphosphate [RHEA:19889]
